MapMan bin: Multi-process regulation > calcium-dependent signalling > CBL-CIPK calcium sensor and kinase complex > CBL-dependent protein kinase (CIPK)
Species: Lactuca sativa
Database: MapMan bin assignment (PLAZA 5.0)
Identifier: 27.7.6.2
Parent bin: Multi-process regulation > calcium-dependent signalling > CBL-CIPK calcium sensor and kinase complex

Genes assigned to this bin (30):
Lsat_1_v5_gn_9_14220, Lsat_1_v5_gn_1_31101, Lsat_1_v5_gn_5_148181, Lsat_1_v5_gn_8_107500, Lsat_1_v5_gn_6_75661, Lsat_1_v5_gn_1_111681, Lsat_1_v5_gn_4_48640, Lsat_1_v5_gn_8_61661, Lsat_1_v5_gn_5_148120, Lsat_1_v5_gn_9_59260, Lsat_1_v5_gn_7_48481, Lsat_1_v5_gn_1_111141, Lsat_1_v5_gn_5_91581, Lsat_1_v5_gn_7_27541, Lsat_1_v5_gn_5_148080, Lsat_1_v5_gn_3_124841, Lsat_1_v5_gn_6_118141, Lsat_1_v5_gn_7_45060, Lsat_1_v5_gn_4_48881, Lsat_1_v5_gn_5_148140, Lsat_1_v5_gn_7_25181, Lsat_1_v5_gn_8_58460, Lsat_1_v5_gn_2_38080, Lsat_1_v5_gn_5_175160, Lsat_1_v5_gn_5_175241,
Lsat_1_v5_gn_9_14241, Lsat_1_v5_gn_4_31741, Lsat_1_v5_gn_4_87261, Lsat_1_v5_gn_7_25160, Lsat_1_v5_gn_1_39941
